Organism: Motacilla alba. Proteins placed by automatic annotation (unreviewed entries).

Member: alkylglycerone-phosphate synthase (EC 2.5.1.26). Genes: Agps_1 (MOTALB_R10294, A0A7K5BRR4), Agps_0 (MOTALB_R10292, A0A7K5BSV3), Agps_2 (MOTALB_R10295, A0A7K5BTD0)
  a long chain fatty alcohol + a 1-acylglycerone 3-phosphate = a 1-O-alkylglycerone 3-phosphate + a long-chain fatty acid + H(+) [RHEA:36171]

Pathway: ether lipid biosynthesis (glycerolipid metabolism) in Motacilla alba.
